Organism: Candidatus Burkholderia verschuerenii. Proteins placed by automatic annotation (unreviewed entries).

Sub-pathway: FMN from riboflavin (ATP route)
Step 1 of 1: riboflavin kinase (EC 2.7.1.26); FAD synthase (EC 2.7.7.2). Genes: BVER_04919 (A0A0L0MEC2)
  riboflavin + ATP = FMN + ADP + H(+) [RHEA:14357]
  FMN + ATP + H(+) = FAD + diphosphate [RHEA:17237]

Pathway: FMN biosynthesis (cofactor biosynthesis) in Candidatus Burkholderia verschuerenii.
